Coenzyme metabolism > tetrahydrofolate metabolism > dihydrofolate synthetase
Zostera marina, MapMan bin assignment (PLAZA 5.0)

Identifier: 7.5.4
Parent bin: Coenzyme metabolism > tetrahydrofolate metabolism

Genes assigned to this bin (1):
- Zosma06g08130
